Organism: Brachypodium distachyon
Source: MapMan bin assignment (PLAZA 5.0)

Genes assigned to this bin (6):
- LOC100821578 (probable cation transporter HKT7)
- LOC100826450 (probable cation transporter HKT6)
- LOC100846381 (probable cation transporter HKT9)
- Bradi5g21017
- LOC104581612 (cation transporter HKT8)
- LOC100823634 (cation transporter HKT1)

MapMan bin: Solute transport > carrier-mediated transport > potassium/sodium cation transporter (HKT)
Identifier: 24.2.19
Parent bin: Solute transport > carrier-mediated transport
